methyl indole-3-acetate interconversion

Organism: Carica papaya
Source: PapayaCyc enzyme list, placed on PMN pathways by enzyme name (computationally predicted pathway/genome database)

Reaction steps:
1. S-adenosyl-L-methionine + (indol-3-yl)acetate => methyl (indol-3-yl)acetate + S-adenosyl-L-homocysteine (EC 2.1.1.278; RXN-9825)
   enzyme: indole-3-acetate carboxyl methyltransferase, encoded by EVM.TU.SUPERCONTIG_12.233, EVM.TU.SUPERCONTIG_12.234
   follows step 2
2. methyl (indol-3-yl)acetate + H2O => H+ + (indol-3-yl)acetate + methanol (EC 3.1.1.1; RXN-10711)
   no enzyme is linked to this step in the database

Genes (2): EVM.TU.SUPERCONTIG_12.233, EVM.TU.SUPERCONTIG_12.234

Identifier: PWY-6303
Synonyms: MeIAA interconversion; Methyl IAA biosynthesis
Pathway class: Auxin Biosynthesis; Metabolite Interconversion
Linked pathways: (indol-3-yl)acetate -> indole-3-acetate biosynthesis II
Evidence in the reference record: experimental
References: PMID 16169896, 18467465

Summary (from the reference record of this pathway):
Indole-3-acetic acid (IAA) is an abundant form of the potent phytohormone auxin. It affects many aspects of plant growth and development and also participates in responses to biotic and abiotic stimuli [PMID 15749753, 18541211]. IAA can be conjugated to a number of small molecules, including sugars and amino acids and it can be modified with additional functional groups, including a methyl group. All of these additions, including methylation, can affect the biological activity and biochemical properties of this important hormone [PMID 15749753]. The biological relevance of methyl IAA (MeIAA) is still under investigation. The addition of a methyl group to IAA converts it from an acid to a nonpolar compound and should enable it to cross membranes more easily. [PMID 18467465]. Some experiments suggest that MeIAA is an inactive form of IAA [PMID 18467465]. On the other hand, several studies have shown that the exogenous application of MeIAA can cause auxin-like phenotypic changes in plants, and, in some cases, the phenotypes are even stronger than when IAA is applied directly [PMID 16169896, 17926040]. Therefore, if MeIAA is inactive, this suggests that plants must have adequate levels of MeIAA methylesterase activity to convert exogenously applied MeIAA to IAA. Endogenous MeIAA, like methyl salicylate [PMID 17916738], may be a transport form of the hormone that is moved from its site of production to a site of auxin activity and then transformed into active IAA by methylesterases [PMID 18467465]. MeIAA is difficult to detect in plants [PMID 16169896, 18467465], and this compound only accumulates at very low levels in Arabidopsis [PMID 18367217] however it has been observed in a number of plant species (catalogued in KNApSAcK). In addition, the phenotypic effects caused by changes the levels of IAMT or MES activity in plants argue that this pathway is important for normal plant growth and development [PMID 16169896, 18467465]. Additional work will be needed to clarify the biological role of MeIAA and to identify the taxonomic distribution of this pathway that can reversibly methylate an important regulator of plant growth, development, and environmental response. Please note: Neither MeIAA nor MeIAA methylesterase activity have been experimentally verified in Populus trichocarpa or Picea glauca even though both have active IAA methyltransferases [PMID 17499822, 19369216]. However, it seems likely that the back reaction occurs. Notably, Populus trichocarpa and other Picea species do have predicted proteins with high similarity to the MeIAA methylesterase from Arabidopsis.
